Pathway: Cysteine and methionine metabolism - Drosophila ananassae
KEGG pathway dan00270
Organism: Drosophila ananassae (Eukaryotes > Animals > Insects > Diptera)
Genes are placed on KEGG's reference pathway by orthology. The organism may not use every step.
Class: Metabolism > Amino acid metabolism

## Methionine degradation (module M00035, complete in this genome)
(1) L-Methionine => S-Adenosyl-L-methionine. Orthophosphate + Diphosphate + S-Adenosyl-L-methionine <=> ATP + L-Methionine + H2O (R00177, EC 2.5.1.6). Catalysed by S-adenosylmethionine synthetase: Sam-S (6497680).
(2) S-Adenosyl-L-methionine => S-Adenosyl-L-homocysteine. Reaction R04858. No gene is listed for this step.
(3) S-Adenosyl-L-homocysteine => L-Homocysteine. S-Adenosyl-L-homocysteine + H2O <=> Adenosine + L-Homocysteine (R00192, EC 3.13.2.1). Catalysed by adenosylhomocysteinase: 26514623, AhcyL1 (6493113), AhcyL2 (6500700), Ahcy (6503922).
(4) L-Serine + L-Homocysteine => L-Cystathionine. L-Serine + L-Homocysteine <=> L-Cystathionine + H2O (R01290, EC 4.2.1.22). Catalysed by cystathionine beta-synthase: 6504383.

## Methionine salvage pathway (module M00034, partly present)
(1) L-Methionine => S-Adenosyl-L-methionine. Reaction R00177 (Sam-S), as in step 1 of module M00035.
(2) S-Adenosyl-L-methionine => S-Adenosylmethioninamine. S-Adenosyl-L-methionine + H+ <=> S-Adenosylmethioninamine + CO2 (R00178, EC 4.1.1.50). Catalysed by S-adenosylmethionine decarboxylase: SamDC (6498573).
(3) S-Adenosylmethioninamine => 5'-Methylthioadenosine. S-Adenosylmethioninamine + Putrescine <=> 5'-Methylthioadenosine + Spermidine (R01920, EC 2.5.1.16). Catalysed by spermidine synthase: SpdS (6498978).
(4) 5'-Methylthioadenosine => 5-Methylthio-D-ribose. Reaction R01401. No gene is listed for this step.
(5) 5-Methylthio-D-ribose => S-Methyl-5-thio-D-ribose 1-phosphate. Reaction R04143. No gene is listed for this step.
* Alternative to steps 4-5: 5'-Methylthioadenosine => S-Methyl-5-thio-D-ribose 1-phosphate. 5'-Methylthioadenosine + Orthophosphate <=> Adenine + S-Methyl-5-thio-D-ribose 1-phosphate (R01402, EC 2.4.2.28). Catalysed by 5'-methylthioadenosine phosphorylase: 6495962, 6499217.
(6) S-Methyl-5-thio-D-ribose 1-phosphate <=> S-Methyl-5-thio-D-ribulose 1-phosphate (R04420, EC 5.3.1.23). Catalysed by methylthioribose-1-phosphate isomerase: 6499981.
(7) S-Methyl-5-thio-D-ribulose 1-phosphate => 2,3-Diketo-5-methylthiopentyl-1-phosphate. S-Methyl-5-thio-D-ribulose 1-phosphate <=> 2,3-Diketo-5-methylthiopentyl-1-phosphate + H2O (R07392, EC 4.2.1.109). Catalysed by methylthioribulose-1-phosphate dehydratase: 6505257.
(8) 2,3-Diketo-5-methylthiopentyl-1-phosphate => 2-Hydroxy-3-keto-5-methylthiopentenyl-1-phosphate. Reaction R07393. No gene is listed for this step.
(9) 2-Hydroxy-3-keto-5-methylthiopentenyl-1-phosphate => 1,2-Dihydroxy-5-(methylthio)pent-1-en-3-one. Reaction R07394. No gene is listed for this step.
(10) 1,2-Dihydroxy-5-(methylthio)pent-1-en-3-one => 4-Methylthio-2-oxobutanoic acid. 1,2-Dihydroxy-5-(methylthio)pent-1-en-3-one + Oxygen <=> 4-Methylthio-2-oxobutanoic acid + Formate (R07364, EC 1.13.11.54). Catalysed by 1,2-dihydroxy-3-keto-5-methylthiopentene dioxygenase: Adi1 (6493474).
(11) 4-Methylthio-2-oxobutanoic acid => L-Methionine. 4-Methylthio-2-oxobutanoic acid + L-Glutamate <=> L-Methionine + 2-Oxoglutarate (R07396, EC 2.6.1.5). Catalysed by tyrosine aminotransferase: Tat (6505213).

## Further reactions
* L-Cystathionine => L-Homocysteine. L-Cystathionine + H2O <=> L-Homocysteine + Ammonia + Pyruvate (R01286, EC 4.4.1.13). Catalysed by kynurenine---oxoglutarate transaminase / cysteine-S-conjugate beta-lyase / glutamine---phenylpyruvate transaminase: Kyat (6505708).
* L-Cystathionine <=> L-Cysteine. L-Cystathionine + H2O <=> L-Cysteine + Ammonia + 2-Oxobutanoate (R01001, EC 4.4.1.1). Catalysed by cystathionine gamma-lyase: Cth (6494837).
* S-Adenosyl-L-methionine => S-Adenosyl-L-homocysteine. S-Adenosyl-L-methionine + Glycine <=> S-Adenosyl-L-homocysteine + Sarcosine (R00367, EC 2.1.1.20). Catalysed by glycine N-methyltransferase: 6499903.
* S-Adenosylmethioninamine => 5'-Methylthioadenosine. S-Adenosylmethioninamine + Spermidine <=> 5'-Methylthioadenosine + Spermine (R02869, EC 2.5.1.22). Catalysed by spermine synthase: Sms (6507617).
* 1,2-Dihydroxy-5-(methylthio)pent-1-en-3-one => 3-(Methylthio)propanoate. 1,2-Dihydroxy-5-(methylthio)pent-1-en-3-one + Oxygen <=> 3-(Methylthio)propanoate + Formate + CO (R07363, EC 1.13.11.53). Catalysed by 1,2-dihydroxy-3-keto-5-methylthiopentene dioxygenase: Adi1.
* L-Homocysteine => L-Methionine. S-Methyl-L-methionine + L-Homocysteine <=> 2 L-Methionine (R11063, EC 2.1.1.10). Catalysed by homocysteine S-methyltransferase: 6497469.
* 2-Oxobutanoate <=> (S)-2-Aminobutanoate. (S)-2-Aminobutanoate + 2-Oxoglutarate <=> 2-Oxobutanoate + L-Glutamate (R10991, EC 2.6.1.42). Catalysed by branched-chain amino acid aminotransferase: Bcat (6502169).
* (S)-2-Aminobutanoate => gamma-L-Glutamyl-L-2-aminobutyrate. ATP + L-Glutamate + (S)-2-Aminobutanoate <=> ADP + Orthophosphate + gamma-L-Glutamyl-L-2-aminobutyrate (R10993, EC 6.3.2.2). Catalysed by glutamate---cysteine ligase catalytic subunit: Gclc (6502253); glutamate---cysteine ligase regulatory subunit: Gclm (6500781).
* gamma-L-Glutamyl-L-2-aminobutyrate => Ophthalmate. ATP + gamma-L-Glutamyl-L-2-aminobutyrate + Glycine <=> ADP + Orthophosphate + Ophthalmate (R10994, EC 6.3.2.3). Catalysed by glutathione synthase: Gss2 (6502120).
* 2-Oxobutanoate <=> (S)-2-Aminobutanoate. L-Alanine + 2-Oxobutanoate <=> Pyruvate + (S)-2-Aminobutanoate (R10992, EC 2.6.1.44). Catalysed by alanine-glyoxylate transaminase / (R)-3-amino-2-methylpropionate-pyruvate transaminase: 6506089.
* L-Cysteine <=> Pyruvate. L-Cysteine + H2O <=> Hydrogen sulfide + Pyruvate + Ammonia (R00782, EC 4.4.1.1, 4.4.1.13). Catalysed by kynurenine---oxoglutarate transaminase / cysteine-S-conjugate beta-lyase / glutamine---phenylpyruvate transaminase: Kyat; cystathionine gamma-lyase: Cth.
* L-Cysteine => 3-Sulfino-L-alanine. L-Cysteine + Oxygen <=> 3-Sulfino-L-alanine (R00893, EC 1.13.11.20). Catalysed by cysteine dioxygenase: 6495785.
* 3-Sulfino-L-alanine => 3-Sulfinylpyruvate. 3-Sulfino-L-alanine + 2-Oxoglutarate <=> 3-Sulfinylpyruvate + L-Glutamate (R02619, EC 2.6.1.1). Catalysed by aspartate aminotransferase, cytoplasmic: 6493546, Got1 (6494632); aspartate aminotransferase, mitochondrial: Got2 (6498125).
* Mercaptopyruvate => 3-Mercaptolactate. 3-Mercaptolactate + NAD+ <=> Mercaptopyruvate + NADH + H+ (R03104, EC 1.1.1.27). Catalysed by L-lactate dehydrogenase: 6493769.
* L-Cysteine <=> Mercaptopyruvate. L-Cysteine + 2-Oxoglutarate <=> Mercaptopyruvate + Glutamate (R00896, EC 2.6.1.1). Catalysed by aspartate aminotransferase, cytoplasmic: 6493546, Got1; aspartate aminotransferase, mitochondrial: Got2.
* L-Cysteate <=> 3-Sulfopyruvate. L-Cysteate + 2-Oxoglutarate <=> 3-Sulfopyruvate + L-Glutamate (R02433, EC 2.6.1.1). Catalysed by aspartate aminotransferase, cytoplasmic: 6493546, Got1; aspartate aminotransferase, mitochondrial: Got2.
* L-Cystine => Thiocysteine. L-Cystine + H2O <=> Pyruvate + Ammonia + Thiocysteine (R02408, EC 4.4.1.1, 4.4.1.13). Catalysed by kynurenine---oxoglutarate transaminase / cysteine-S-conjugate beta-lyase / glutamine---phenylpyruvate transaminase: Kyat; cystathionine gamma-lyase: Cth.
* O-Phospho-L-serine <=> 3-Phosphonooxypyruvate. O-Phospho-L-serine + 2-Oxoglutarate <=> 3-Phosphonooxypyruvate + L-Glutamate (R04173, EC 2.6.1.52). Catalysed by phosphoserine aminotransferase: 6499401.
* 3-Phosphonooxypyruvate <=> 3-Phospho-D-glycerate. 3-Phospho-D-glycerate + NAD+ <=> 3-Phosphonooxypyruvate + NADH + H+ (R01513, EC 1.1.1.95). Catalysed by D-3-phosphoglycerate dehydrogenase / 2-oxoglutarate reductase: 6497943.
* (2R)-3-Sulfolactate <=> 3-Sulfopyruvate. (2R)-3-Sulfolactate + NAD+ <=> 3-Sulfopyruvate + NADH + H+ (R07136, EC 1.1.1.37). Catalysed by malate dehydrogenase: Mdh1 (6496930); malate dehydrogenase: Mdh2 (6505717).

## Modules complete in this genome
* Methionine degradation (M00035)
* Cysteine biosynthesis, homocysteine + serine => cysteine (M00338)
